Organism: Pichia membranifaciens. Proteins placed by automatic annotation (unreviewed entries).

Sub-pathway: thiamine diphosphate from thiamine
Step 1 of 1: thiamine diphosphokinase (EC 2.7.6.2). Genes: PMKS-002284 (A0A1Q2YH05)
  thiamine + ATP = thiamine diphosphate + AMP + H(+) [RHEA:11576]

Sub-pathway: thiamine phosphate from 4-amino-2-methyl-5-diphosphomethylpyrimidine and 4-methyl-5-(2-phosphoethyl)-thiazole
Step 1 of 1: thiamine phosphate synthase (EC 2.5.1.3); hydroxyethylthiazole kinase (EC 2.7.1.50). Genes: PMKS-002373 (A0A1Q2YHC5)
  2-[(2R,5Z)-2-carboxy-4-methylthiazol-5(2H)-ylidene]ethyl phosphate + 4-amino-2-methyl-5-(diphosphooxymethyl)pyrimidine + 2 H(+) = thiamine phosphate + CO2 + diphosphate [RHEA:47844]
  2-(2-carboxy-4-methylthiazol-5-yl)ethyl phosphate + 4-amino-2-methyl-5-(diphosphooxymethyl)pyrimidine + 2 H(+) = thiamine phosphate + CO2 + diphosphate [RHEA:47848]
  4-methyl-5-(2-phosphooxyethyl)-thiazole + 4-amino-2-methyl-5-(diphosphooxymethyl)pyrimidine + H(+) = thiamine phosphate + diphosphate [RHEA:22328]
  5-(2-hydroxyethyl)-4-methylthiazole + ATP = 4-methyl-5-(2-phosphooxyethyl)-thiazole + ADP + H(+) [RHEA:24212]

Not placed at a step:
Member. Genes: PMKS-001495 (A0A1Q2YEP2)
  N(6)-(pyridoxal phosphate)-L-lysyl-[4-amino-5-hydroxymethyl-2-methylpyrimidine phosphate synthase] + L-histidyl-[4-amino-5-hydroxymethyl-2-methylpyrimidine phosphate synthase] + 2 Fe(3+) + 4 H2O = L-lysyl-[4-amino-5-hydroxymethyl-2-methylpyrimidine phosphate synthase] + (2S)-2-amino-5-hydroxy-4-oxopentanoyl-[4-amino-5-hydroxymethyl-2-methylpyrimidine phosphate synthase] + 4-amino-2-methyl-5-(phosphooxymethyl)pyrimidine + 3-oxopropanoate + 2 Fe(2+) + 2 H(+) [RHEA:65756]

Pathway: thiamine diphosphate biosynthesis (cofactor biosynthesis) in Pichia membranifaciens.
